L-histidine biosynthesis in Candidatus Ishikawaella capsulata Mpkobe

Class: Amino-acid biosynthesis. Proteins placed by automatic annotation (unreviewed entries).

Sub-pathway: L-histidine from 5-phospho-alpha-D-ribose 1-diphosphate
Step 1 of 9: ATP phosphoribosyltransferase (EC 2.4.2.17). Genes: hisG (ICMP_462, C5WDA7)
  1-(5-phospho-beta-D-ribosyl)-ATP + diphosphate = 5-phospho-alpha-D-ribose 1-diphosphate + ATP [RHEA:18473]
Step 3 of 9: phosphoribosyl-AMP cyclohydrolase (EC 3.5.4.19); phosphoribosyl-ATP diphosphatase (EC 3.6.1.31). Genes: hisI (ICMP_469, C5WDB4)
  1-(5-phospho-beta-D-ribosyl)-5'-AMP + H2O = 1-(5-phospho-beta-D-ribosyl)-5-[(5-phospho-beta-D-ribosylamino)methylideneamino]imidazole-4-carboxamide [RHEA:20049]
  1-(5-phospho-beta-D-ribosyl)-ATP + H2O = 1-(5-phospho-beta-D-ribosyl)-5'-AMP + diphosphate + H(+) [RHEA:22828]
Step 4 of 9: 1-(5-phosphoribosyl)-5-[(5-phosphoribosylamino)methylideneamino]imidazole-4-carboxamide isomerase (EC 5.3.1.16). Genes: hisA (ICMP_467, C5WDB2)
  1-(5-phospho-beta-D-ribosyl)-5-[(5-phospho-beta-D-ribosylamino)methylideneamino]imidazole-4-carboxamide = 5-[(5-phospho-1-deoxy-D-ribulos-1-ylimino)methylamino]-1-(5-phospho-beta-D-ribosyl)imidazole-4-carboxamide [RHEA:15469]
Step 5 of 9: imidazole glycerol-phosphate synthase (EC 4.3.2.10). Genes: hisF (ICMP_468, C5WDB3)
  5-[(5-phospho-1-deoxy-D-ribulos-1-ylimino)methylamino]-1-(5-phospho-beta-D-ribosyl)imidazole-4-carboxamide + L-glutamine = D-erythro-1-(imidazol-4-yl)glycerol 3-phosphate + 5-amino-1-(5-phospho-beta-D-ribosyl)imidazole-4-carboxamide + L-glutamate + H(+) [RHEA:24793]
Step 5 of 9: imidazole glycerol-phosphate synthase (EC 4.3.2.10); glutaminase (EC 3.5.1.2). Genes: hisH (ICMP_466, C5WDB1)
  5-[(5-phospho-1-deoxy-D-ribulos-1-ylimino)methylamino]-1-(5-phospho-beta-D-ribosyl)imidazole-4-carboxamide + L-glutamine = D-erythro-1-(imidazol-4-yl)glycerol 3-phosphate + 5-amino-1-(5-phospho-beta-D-ribosyl)imidazole-4-carboxamide + L-glutamate + H(+) [RHEA:24793]
  L-glutamine + H2O = L-glutamate + NH4(+) [RHEA:15889]
Step 6 of 9: imidazoleglycerol-phosphate dehydratase (EC 4.2.1.19); histidinol-phosphatase (EC 3.1.3.15). Genes: hisB (ICMP_465, C5WDB0)
  D-erythro-1-(imidazol-4-yl)glycerol 3-phosphate = 3-(imidazol-4-yl)-2-oxopropyl phosphate + H2O [RHEA:11040]
  L-histidinol phosphate + H2O = L-histidinol + phosphate [RHEA:14465]
Step 7 of 9: histidinol-phosphate transaminase (EC 2.6.1.9). Genes: hisC (ICMP_464, C5WDA9)
  L-histidinol phosphate + 2-oxoglutarate = 3-(imidazol-4-yl)-2-oxopropyl phosphate + L-glutamate [RHEA:23744]
Step 9 of 9: histidinol dehydrogenase (EC 1.1.1.23). Genes: hisD (ICMP_463, C5WDA8)
  L-histidinol + 2 NAD(+) + H2O = L-histidine + 2 NADH + 3 H(+) [RHEA:20641]
